Glycerophospholipid metabolism in Sphingomonas hengshuiensis

Class: Membrane lipid metabolism. Proteins placed by automatic annotation (unreviewed entries).

Member: glycerol-3-phosphate dehydrogenase [NAD(P)(+)] (EC 1.1.1.94); glycerol-3-phosphate dehydrogenase (NAD(+)) (EC 1.1.1.8). Genes: gpsA (TS85_20330, A0A7U4LGJ8)
  sn-glycerol 3-phosphate + NAD(+) = dihydroxyacetone phosphate + NADH + H(+) [RHEA:11092]
  sn-glycerol 3-phosphate + NADP(+) = dihydroxyacetone phosphate + NADPH + H(+) [RHEA:11096]
